EMBL GEMs Lactobacillus farraginis DSM 18382 JCM 14108: Glyoxylate Metabolism
Organism: Lactobacillus farraginis DSM 18382 JCM 14108
3 reactions and 2 genes.
The model file names no subsystems; reactions are grouped by the subsystem or pathway that their identifiers have in BiGG, VMH, KEGG or MetaCyc, so a group may be only a fragment of its pathway.

- ATP + (R)-Glycerate → 3-Phospho-D-glycerate + ADP + H+ in the cytosol. Glycerate kinase (EC 2.7.1.31), encoded by WP_035179745.1.
- Glyoxylate + H+ + NADH → Glycolate + NAD+ in the cytosol. Glycolate dehydrogenase (NAD) (EC 1.1.1.79), encoded by WP_035179961.1.
- Glyoxylate + H+ + NADPH → Glycolate + NADP+ in the cytosol. Glycolate dehydrogenase (NADP) (EC 1.1.1.79), encoded by WP_035179961.1.

Genes: WP_035179745.1, WP_035179961.1